MapMan bin: Cell cycle organisation > organellar DNA replication > DNA primase and helicase (TWINKLE)
Species: Populus trichocarpa
Database: MapMan bin assignment (PLAZA 5.0)
Identifier: 13.5.2
Parent bin: Cell cycle organisation > organellar DNA replication

Genes assigned to this bin (1):
- LOC7480391 (twinkle homolog protein, chloroplastic/mitochondrial)
